Organism: Nereida ignava. Proteins placed by automatic annotation (unreviewed entries).

Member: apolipoprotein N-acyltransferase (EC 2.3.1.269). Genes: lnt (NIG5292_01988, A0A0U1NMH7)
  N-terminal S-1,2-diacyl-sn-glyceryl-L-cysteinyl-[lipoprotein] + a glycerophospholipid = N-acyl-S-1,2-diacyl-sn-glyceryl-L-cysteinyl-[lipoprotein] + a 2-acyl-sn-glycero-3-phospholipid + H(+) [RHEA:48228]

Pathway: lipoprotein biosynthesis (N-acyl transfer) (protein modification) in Nereida ignava.
